MapMan bin: Lipid metabolism > lipid degradation > phospholipase activities > phospholipase C activities
Species: Cardamine hirsuta
Database: MapMan bin assignment (PLAZA 5.0)
Identifier: 5.7.2.3
Parent bin: Lipid metabolism > lipid degradation > phospholipase activities
Child terms with annotated genes: Lipid metabolism > lipid degradation > phospholipase activities > phospholipase C activities > phospholipase C (nPLC) (6)

Lipid metabolism > lipid degradation > phospholipase activities > phospholipase C activities > phospholipase C (nPLC) (6):
CARHR119030, CARHR077550, CARHR157400, CARHR006950, CARHR077530, CARHR077540
